A KEGG organism pathway
Organism: Woeseia oceani (Prokaryotes > Bacteria > other Gammaproteobacteria > Woeseia)
Derived from the reference map by orthology, which does not show that the pathway is active here.

[Reactions]
  UDP-alpha-D-galactose <=> UDP-glucose. UDP-glucose <=> UDP-alpha-D-galactose (R00291, EC 5.1.3.2). Catalysed by UDP-glucose 4-epimerase: BA177_07025.
  D-Tagatose 6-phosphate <=> D-Tagatose 1,6-bisphosphate. D-Tagatose 6-phosphate + ATP <=> D-Tagatose 1,6-bisphosphate + ADP (R03236, EC 2.7.1.11). Catalysed by ATP-dependent phosphofructokinase / diphosphate-dependent phosphofructokinase: BA177_14425.
  alpha-D-Glucose <=> alpha-D-Glucose 6-phosphate. ATP + alpha-D-Glucose <=> ADP + alpha-D-Glucose 6-phosphate (R01786, EC 2.7.1.2). Catalysed by glucokinase: BA177_01895.
  D-Glucose 1-phosphate <=> UDP-glucose. UTP + D-Glucose 1-phosphate <=> Diphosphate + UDP-glucose (R00289, EC 2.7.7.9). Catalysed by UTP--glucose-1-phosphate uridylyltransferase: BA177_09820.

The pathway described above: Galactose metabolism - Woeseia oceani
KEGG pathway woc00052
Class: Metabolism > Carbohydrate metabolism
